L-tryptophan biosynthesis in Pseudarcicella hirudinis

Class: Amino-acid biosynthesis. Proteins placed by automatic annotation (unreviewed entries).

Sub-pathway: L-tryptophan from chorismate
Step 2 of 5: anthranilate phosphoribosyltransferase (EC 2.4.2.18). Genes: trpD (SAMN04515674_10344, A0A1I5Q6X4)
  N-(5-phospho-beta-D-ribosyl)anthranilate + diphosphate = 5-phospho-alpha-D-ribose 1-diphosphate + anthranilate [RHEA:11768]
Step 3 of 5: phosphoribosylanthranilate isomerase (EC 5.3.1.24). Genes: trpF (SAMN04515674_10342, A0A1I5Q6T3), trpF (SAMN04515674_11125, A0A1I5W7J0)
  N-(5-phospho-beta-D-ribosyl)anthranilate = 1-(2-carboxyphenylamino)-1-deoxy-D-ribulose 5-phosphate [RHEA:21540]
Step 4 of 5: indole-3-glycerol-phosphate synthase (EC 4.1.1.48). Genes: SAMN04515674_10343 (A0A1I5Q7G2)
  1-(2-carboxyphenylamino)-1-deoxy-D-ribulose 5-phosphate + H(+) = (1S,2R)-1-C-(indol-3-yl)glycerol 3-phosphate + CO2 + H2O [RHEA:23476]
Step 5 of 5: tryptophan synthase (EC 4.2.1.20). Genes: trpB (SAMN04515674_10341, A0A1I5Q7E4), trpA (SAMN04515674_10340, A0A1I5Q7P7)
  (1S,2R)-1-C-(indol-3-yl)glycerol 3-phosphate + L-serine = D-glyceraldehyde 3-phosphate + L-tryptophan + H2O [RHEA:10532]

Not placed at a step:
Other members. Genes: SAMN04515674_104160 (A0A1I5RN04)
